# Vitamin B6 metabolism - Pseudopodoces humilis (Tibetan ground-tit)
KEGG pathway phi00750
Organism: Pseudopodoces humilis (Tibetan ground-tit) (Eukaryotes > Animals > Birds > Passeriformes)
Derived from the reference map by orthology, which does not show that the pathway is active here.
Class: Metabolism > Metabolism of cofactors and vitamins

Reactions
* 2-Oxo-3-hydroxy-4-phosphobutanoate <=> O-Phospho-4-hydroxy-L-threonine. O-Phospho-4-hydroxy-L-threonine + 2-Oxoglutarate <=> 2-Oxo-3-hydroxy-4-phosphobutanoate + L-Glutamate (R05085, EC 2.6.1.52). Catalysed by phosphoserine aminotransferase: PSAT1 (102102937).
* Pyridoxine phosphate => Pyridoxal phosphate. Pyridoxine phosphate + Oxygen <=> Hydrogen peroxide + Pyridoxal phosphate (R00278, EC 1.4.3.5). Catalysed by pyridoxamine 5'-phosphate oxidase: PNPO (102114575).
* Pyridoxal => Pyridoxal phosphate. ATP + Pyridoxal <=> ADP + Pyridoxal phosphate (R00174, EC 2.7.1.35). Catalysed by pyridoxine kinase: PDXK (102106189).
* Pyridoxal phosphate => Pyridoxal. Pyridoxal phosphate + H2O <=> Pyridoxal + Orthophosphate (R00173, EC 3.1.3.74). Catalysed by pyridoxal phosphatase: PDXP (102108764); pyridoxal phosphate phosphatase PHOSPHO2: PHOSPHO2 (102113616).
* Pyridoxal => 4-Pyridoxate. Pyridoxal + Oxygen + H2O <=> 4-Pyridoxate + Hydrogen peroxide (R01709, EC 1.2.3.1). Catalysed by aldehyde oxidase: AOX1 (102105114).
* Pyridoxine <=> Pyridoxal. Pyridoxine + Oxygen <=> Pyridoxal + Hydrogen peroxide (R01711, EC 1.4.3.5). Catalysed by pyridoxamine 5'-phosphate oxidase: PNPO.
* Pyridoxine => Pyridoxine phosphate. ATP + Pyridoxine <=> ADP + Pyridoxine phosphate (R01909, EC 2.7.1.35). Catalysed by pyridoxine kinase: PDXK.
* Pyridoxine phosphate => Pyridoxine. Pyridoxine + Orthophosphate <=> Pyridoxine phosphate + H2O (R01911, EC 3.1.3.74). Catalysed by pyridoxal phosphatase: PDXP; pyridoxal phosphate phosphatase PHOSPHO2: PHOSPHO2.
* Pyridoxamine phosphate => Pyridoxal phosphate. Pyridoxamine phosphate + H2O + Oxygen <=> Pyridoxal phosphate + Ammonia + Hydrogen peroxide (R00277, EC 1.4.3.5). Catalysed by pyridoxamine 5'-phosphate oxidase: PNPO.
* Pyridoxamine <=> Pyridoxal. Pyridoxamine + H2O + Oxygen <=> Pyridoxal + Ammonia + Hydrogen peroxide (R01710, EC 1.4.3.5). Catalysed by pyridoxamine 5'-phosphate oxidase: PNPO.
* Pyridoxamine => Pyridoxamine phosphate. ATP + Pyridoxamine <=> ADP + Pyridoxamine phosphate (R02493, EC 2.7.1.35). Catalysed by pyridoxine kinase: PDXK.
* Pyridoxamine phosphate => Pyridoxamine. Pyridoxamine + Orthophosphate <=> Pyridoxamine phosphate + H2O (R02494, EC 3.1.3.74). Catalysed by pyridoxal phosphatase: PDXP; pyridoxal phosphate phosphatase PHOSPHO2: PHOSPHO2.
